Aromatic Acid Breakdown in Geodermatophilus soli DSM 45843
Subsystem of EMBL GEMs Geodermatophilus soli DSM 45843, a genome-scale metabolic model of Geodermatophilus soli DSM 45843. It holds 3 reactions and 5 genes.
The model file names no subsystems; reactions are grouped by the subsystem or pathway that their identifiers have in BiGG, VMH, KEGG or MetaCyc, so a group may be only a fragment of its pathway.

reaction | equation | compartment | EC | gene rule | PMID
3HOXPACt2pp: HPA permease | H+ [periplasm] + 3 Hydroxyphenylacetic acid [periplasm] -> H+ [cytosol] + 3 Hydroxyphenylacetic acid [cytosol] | several | - | WP_091247355.1 or WP_091250023.1 | -
3HPAOX: HPA monooxygenase | H+ + NADH + O2 + 3 Hydroxyphenylacetic acid -> H2O + NAD+ + 3-4-Dihydroxyphenylacetate | cytosol | 1.14.14.9 | WP_091247638.1 and WP_091247641.1 | -
PACt1: Phenylacetic acid transport via outer membrane porin | Phenylacetic acid [extracellular space] <-> Phenylacetic acid [periplasm] | several | - | WP_091247775.1 | -

Genes: WP_091247355.1, WP_091250023.1, WP_091247638.1, WP_091247641.1, WP_091247775.1